Enterobacterial common antigen biosynthesis in Serratia ficaria

Class: Bacterial outer membrane biogenesis. Proteins placed by automatic annotation (unreviewed entries).

Member: dTDP-4-amino-4,6-dideoxygalactose transaminase (EC 2.6.1.59). Genes: arnB_1 (SAMEA4384070_00131, A0A240AAD3)
  dTDP-4-amino-4,6-dideoxy-alpha-D-galactose + 2-oxoglutarate = dTDP-4-dehydro-6-deoxy-alpha-D-glucose + L-glutamate [RHEA:10368]
Member: UDP-N-acetylglucosamine 2-epimerase (non-hydrolyzing) (EC 5.1.3.14). Genes: wecB (SAMEA4384070_00128, A0A240ABJ6)
  UDP-N-acetyl-alpha-D-glucosamine = UDP-N-acetyl-alpha-D-mannosamine [RHEA:17213]
Member: UDP-N-acetyl-D-mannosamine dehydrogenase (EC 1.1.1.336). Genes: ywqF (SAMEA4384070_00129, A0A240ABM8)
  UDP-N-acetyl-alpha-D-mannosamine + 2 NAD(+) + H2O = UDP-N-acetyl-alpha-D-mannosaminouronate + 2 NADH + 3 H(+) [RHEA:25780]
Member: UDP-N-acetylglucosamine--undecaprenyl-phosphate N-acetylglucosaminephosphotransferase (EC 2.7.8.33). Genes: wecA_1 (SAMEA4384070_00126, A0A240AAG3), wecA_2 (SAMEA4384070_02911, A0A240C458)
  di-trans,octa-cis-undecaprenyl phosphate + UDP-N-acetyl-alpha-D-glucosamine = N-acetyl-alpha-D-glucosaminyl-di-trans,octa-cis-undecaprenyl diphosphate + UMP [RHEA:28090]
Member: lipopolysaccharide N-acetylmannosaminouronosyltransferase (EC 2.4.1.180). Genes: tagA (SAMEA4384070_00135, A0A240AAJ8)
  UDP-N-acetyl-alpha-D-mannosaminouronate + N-acetyl-alpha-D-glucosaminyl-di-trans,octa-cis-undecaprenyl diphosphate = beta-D-ManNAcA-(1->4)-alpha-D-GlcNAc-di-trans,octa-cis-undecaprenyl diphosphate + UDP + H(+) [RHEA:28366]
Member: TDP-N-acetylfucosamine:lipid II N-acetylfucosaminyltransferase (EC 2.4.1.325). Genes: wecF (SAMEA4384070_00133, A0A240ABU9)
  beta-D-ManNAcA-(1->4)-alpha-D-GlcNAc-di-trans,octa-cis-undecaprenyl diphosphate + dTDP-4-acetamido-4,6-dideoxy-alpha-D-galactose = alpha-D-FucNAc4-(1->4)-beta-D-ManNAcA-(1->4)-D-GlcNAc-undecaprenyl diphosphate + dTDP + H(+) [RHEA:28759]
Member: dTDP-4-amino-4,6-dideoxy-D-galactose acyltransferase (EC 2.3.1.210). Genes: wecD (SAMEA4384070_00130, A0A240AA63)
  dTDP-4-amino-4,6-dideoxy-alpha-D-galactose + acetyl-CoA = dTDP-4-acetamido-4,6-dideoxy-alpha-D-galactose + CoA + H(+) [RHEA:34443]
Other members. Genes: yiaH (SAMEA4384070_00059, A0A240A7B2), wzyE (SAMEA4384070_00134, A0A240AAT8), wzzE (SAMEA4384070_00127, A0A240AB17), wzxE (SAMEA4384070_00132, A0A240ABT7)
